Heme biosynthesis in Blattabacterium Blattella germanica Bge Alboraia

Genome GCF_000022605.2 (Bacteroidota); 4 of 14 orthologous groups present.

- GlnS, Glutamyl-tRNA synthetase (COG0008; EC 6.1.1.17): BLBBGE_RS00895 (WP_012840719.1, 565 aa), BLBBGE_RS01650 (WP_012840862.1, 504 aa)
- HemC, Porphobilinogen deaminase (COG0181; EC 2.5.1.61): BLBBGE_RS02820 (WP_012841088.1, 309 aa)
- HemD, Uroporphyrinogen-III synthase (COG1587; EC 4.2.1.75): BLBBGE_RS01420 (WP_012840826.1, 243 aa), BLBBGE_RS02835 (WP_149030178.1, 219 aa)
- CysG2, Siroheme synthase (precorrin-2 oxidase/ferrochelatase domain) (COG1648; EC 1.3.1.76): BLBBGE_RS03135 (WP_012840817.1, 207 aa)
Not found in this genome: HemA (COG0373), HemL (COG0001), HemB (COG0113), HemE (COG0407), HemF (COG0408), HemN (COG0635), FldA (COG0716), HemY (COG1232), HemJ (COG1981), HemH (COG0276)
